A KEGG organism pathway
Organism: Verrucomicrobium sp. GAS474 (Prokaryotes > Bacteria > Verrucomicrobiota > Verrucomicrobium)
Projected from a reference pathway through KEGG orthologs, so not all of it need apply to this organism.

## Reactions
- 2-Oxoadipate => Glutaryl-CoA. 2-Oxoadipate + CoA + NAD+ <=> Glutaryl-CoA + CO2 + NADH + H+ (R01933, EC 1.2.1.-). Catalysed by dihydrolipoyl dehydrogenase: SAMN05444156_0683, SAMN05444156_1601; 2-oxoglutarate dehydrogenase E2 component (dihydrolipoamide succinyltransferase): SAMN05444156_1599.
- Acetoacetyl-CoA => Acetyl-CoA. 2 Acetyl-CoA <=> CoA + Acetoacetyl-CoA (R00238, EC 2.3.1.9). Catalysed by acetyl-CoA C-acetyltransferase: SAMN05444156_3130.

The pathway described above: Tryptophan metabolism - Verrucomicrobium sp. GAS474
KEGG pathway veg00380
Class: Metabolism > Amino acid metabolism
